Organism: Homo sapiens

Predicted complexes listed under this subunit:
- [this subunit], SIAE [hu.MAP2]
- [this subunit], MANEAL, SIAE [hu.MAP2]
- IGFBP2, [this subunit], DEFA1, TKFC, BMPER, CTSF [hu.MAP2]
- [this subunit], TMEM132A, POFUT4, MEGF8, FOXRED2, UGGT2 [hu.MAP]
- MAN2B1, GUSB, NID1, PCSK6, [this subunit], SGSH, NAGLU, POFUT4, MEGF8, FOXRED2, UGGT2 [hu.MAP]
- MAN2B1, GUSB, ARSA, PAM, PCSK6, GALNS, [this subunit], SGSH, NAGLU, TAFAZZIN, POFUT4, CERCAM, FOXRED2, EDEM3, UGGT2, CHPF2, TXNDC16 [hu.MAP]

Subunit: COL18A1